Path2Models BMID000000140797: D-Alanine metabolism
Organism: Brucella canis (strain ATCC 23365 / NCTC 10854)
3 reactions and 9 genes.
The model assigns no subsystems; reactions are grouped by the KEGG pathway of their KEGG reaction, so a group may be only a fragment of its pathway. Arrows are two-way because the pipeline did not curate directions.

reaction | equation | compartment | EC | gene rule | PMID
D-alanine:D-alanine ligase (ADP-forming) | H(+) + D-alanyl-D-alanine + ADP + phosphate <-> 2 D-alanine zwitterion + ATP | intracellular | 6.3.2.4 | BCAN_RS05905 [BCAN_A1292] or BCAN_RS06615 [BCAN_A1461] or MetaCyc_GJ7I_1280_MONOMER or MetaCyc_GJ7I_1446_MONOMER | -
D-Alanine:2-oxoglutarate aminotransferase | pyruvate + D-glutamate <-> D-alanine zwitterion + 2-oxoglutarate | intracellular | 2.6.1.21 | BCAN_RS14440 [BCAN_B0954] or MetaCyc_GJ7I_3147_MONOMER | -
alanine racemase | D-alanine zwitterion <-> L-alanine zwitterion | intracellular | 5.1.1.1 | alr [BCAN_B0942] or MetaCyc_GJ7I_2949_MONOMER or MetaCyc_GJ7I_3135_MONOMER | -